Organism: Metarhizium rileyi. Proteins placed by automatic annotation (unreviewed entries).

Sub-pathway: glycerone phosphate from glycerol (oxidative route)
Step 2 of 2: glycerone kinase (EC 2.7.1.29); triokinase (EC 2.7.1.28). Genes: NOR_03437 (A0A162JKM5), NOR_05954 (A0A167BEL8)
  dihydroxyacetone + ATP = dihydroxyacetone phosphate + ADP + H(+) [RHEA:15773]
  D-glyceraldehyde + ATP = D-glyceraldehyde 3-phosphate + ADP + H(+) [RHEA:13941]

Pathway: glycerol fermentation (polyol metabolism) in Metarhizium rileyi.
